Roseitalea-porphyridii (paromita98/RECONSTRUCTION-OF-GENOME-SCALE-METABOLIC-MODEL): neurosporene biosynthesis
Organism: Roseitalea porphyridii
3 reactions.

- 2 Geranylgeranyl diphosphate → PPi + H+ + Prephytoene diphosphate in the cytosol. Geranylgeranyl-diphosphate:geranylgeranyl-diphosphate geranylgeranyltransferase (EC 2.5.1.32), no gene assigned. KEGG R02065; MetaNetX MNXR102655.
- Prephytoene diphosphate → PPi + H+ + 15-cis-Phytoene in the cytosol. prephytoene diphosphate:geranylgeranyl-diphosphate geranylgeranyltransferase (EC 2.5.1.32), no gene assigned. KEGG R04218; MetaNetX MNXR108741.
- Prephytoene diphosphate → PPi + H+ + Phytoene in the cytosol. prephytoene diphosphate:geranylgeranyl-diphosphate geranylgeranyltransferase (EC 2.5.1.32), no gene assigned. KEGG R07270; MetaNetX MNXR110953.